Photosynthesis > photophosphorylation > photosystem I > PS-I complex > component PsaL
Zea mays, MapMan bin assignment (MapMan store resource 537)

Identifier: 1.1.4.2.12
Parent bin: Photosynthesis > photophosphorylation > photosystem I > PS-I complex

Genes assigned to this bin (2):
- LOC100281679 (photosystem I reaction center subunit XI)
- LOC100383080 (uncharacterized LOC100383080)
